MapMan bin: Cell wall organisation > hemicellulose > xylan > biosynthesis > xylosyltransferase activities > xylosyltransferase (IRX10)
Species: Brassica rapa
Database: MapMan bin assignment (PLAZA 5.0)
Identifier: 21.2.2.1.3.2
Parent bin: Cell wall organisation > hemicellulose > xylan > biosynthesis > xylosyltransferase activities

Genes assigned to this bin (3):
- BraA06t25793Z
- BraA08t34579Z
- BraA07t28959Z
